Sulfur metabolism - Amborella trichopoda
KEGG pathway atr00920
Organism: Amborella trichopoda (Eukaryotes > Plants > Basal angiosperms > Amborella family)
Projected from a reference pathway through KEGG orthologs, so not all of it need apply to this organism.
Class: Metabolism > Energy metabolism

## Assimilatory sulfate reduction, plants, sulfate => H2S (module M00987, complete in this genome)
Step 1: Sulfate <=> Adenylyl sulfate. ATP + Sulfate <=> Diphosphate + Adenylyl sulfate (R00529, EC 2.7.7.4). Catalysed by 3'-phosphoadenosine 5'-phosphosulfate synthase: 18425886, APS1 (18429572), 18432236.
Step 2: Adenylyl sulfate => Sulfite. AMP + Sulfite + Glutathione disulfide <=> Adenylyl sulfate + 2 Glutathione (R05717, EC 1.8.4.9). Catalysed by adenylyl-sulfate reductase (glutathione): 18445736.
Step 3: Sulfite <=> Hydrogen sulfide. Hydrogen sulfide + 6 Oxidized ferredoxin + 3 H2O <=> Sulfite + 6 Reduced ferredoxin + 6 H+ (R00859, EC 1.8.7.1). Catalysed by sulfite reductase (ferredoxin): SIR (18429569).

## Cysteine biosynthesis, serine => cysteine (module M00021, complete in this genome)
Step 1: L-Serine => O-Acetyl-L-serine. L-Serine + Acetyl-CoA <=> O-Acetyl-L-serine + CoA (R00586, EC 2.3.1.30). Catalysed by serine O-acetyltransferase: 18424083, SERAT1;1 (18427169), SERAT2;1 (18438730).
Step 2: O-Acetyl-L-serine + Hydrogen sulfide => L-Cysteine. O-Acetyl-L-serine + Hydrogen sulfide <=> L-Cysteine + Acetate (R00897, EC 2.5.1.47). Catalysed by cysteine synthase: 18421423, 18421424, 18446109, 18448662; L-3-cyanoalanine synthase/ cysteine synthase: CYSC1 (18422839).

## Further reactions
  Adenylyl sulfate => 3'-Phosphoadenylyl sulfate. ATP + Adenylyl sulfate <=> ADP + 3'-Phosphoadenylyl sulfate (R00509, EC 2.7.1.25). Catalysed by adenylylsulfate kinase: 18430884; 3'-phosphoadenosine 5'-phosphosulfate synthase: 18425886, APS1, 18432236.
  Sulfate <=> Adenylyl sulfate. ADP + Sulfate <=> Orthophosphate + Adenylyl sulfate (R00530, EC 2.7.7.5). Catalysed by sulfate adenylyltransferase (ADP) / adenylylsulfatase: HINT4 (18428798).
  Adenylyl sulfate => Sulfate. Adenylyl sulfate + H2O <=> AMP + Sulfate (R00531, EC 3.6.2.1). Catalysed by sulfate adenylyltransferase (ADP) / adenylylsulfatase: HINT4.
  3'-Phosphoadenylyl sulfate => Adenylyl sulfate. 3'-Phosphoadenylyl sulfate + H2O <=> Adenylyl sulfate + Orthophosphate (R00508, EC 3.1.3.7). Catalysed by 3'(2'), 5'-bisphosphate nucleotidase: HL (18431568), 18431678; 3'(2'), 5'-bisphosphate nucleotidase / inositol polyphosphate 1-phosphatase: 18436938.
  Sulfite => Sulfate. Sulfite + Oxygen + H2O <=> Sulfate + Hydrogen peroxide (R00533, EC 1.8.3.1). Catalysed by sulfite oxidase: SOX (18438131).
  S-Sulfanylglutathione => Sulfite. S-Sulfanylglutathione + Oxygen + H2O <=> Glutathione + Sulfite (R08678, EC 1.13.11.18). Catalysed by sulfur dioxygenase: GLY3 (18437340).
  Methanethiol => Hydrogen sulfide. Methanethiol + Oxygen + H2O <=> Hydrogen sulfide + Formaldehyde + Hydrogen peroxide (R01851, EC 1.8.3.4). Catalysed by methanethiol oxidase: 18442148.
  Thiosulfate => Sulfite. Thiosulfate + Cyanide ion <=> Sulfite + Thiocyanate (R01931, EC 2.8.1.1). Catalysed by thiosulfate/3-mercaptopyruvate sulfurtransferase: MST1 (18443033).

## Modules complete in this genome
  Cysteine biosynthesis, serine => cysteine (M00021)
  Assimilatory sulfate reduction, plants, sulfate => H2S (M00987)
